Phospholipid metabolism in Panurus biarmicus

Class: Lipid metabolism. Proteins placed by automatic annotation (unreviewed entries).

Other members. Genes: Plpp5 (PANBIA_R05840, A0A7K6M8Z3), Plpp4 (PANBIA_R04801, A0A7K6MAL2)
